Purine salvage in Abyssicoccus albus S31

Genome GCF_001989575.1 (Bacilli); 3 of 5 orthologous groups present.

- DeoD, Purine-nucleoside phosphorylase (COG0813; EC 2.4.2.1): BVH56_RS04355 (WP_077140278.1, 237 aa)
  (1) a purine D-ribonucleoside + phosphate = a purine nucleobase + alpha-D-ribose 1-phosphate. (2) a purine 2'-deoxy-D-ribonucleoside + phosphate = a purine nucleobase + 2-deoxy-alpha-D-ribose 1-phosphate
- Apt, Adenine/guanine phosphoribosyltransferases (COG0503; EC 2.4.2.7): BVH56_RS03245 (WP_077140083.1, 172 aa), BVH56_RS08505 (WP_077141015.1, 277 aa)
  AMP + diphosphate = 5-phospho-alpha-D-ribose 1-diphosphate + adenine
- HptA, Hypoxanthine-guanine phosphoribosyltransferase (COG0634; EC 2.4.2.8): BVH56_RS08440 (WP_077141002.1, 183 aa)
  IMP + diphosphate = hypoxanthine + 5-phospho-alpha-D-ribose 1-diphosphate
Not found in this genome: XapA (COG0005), Hpt1 (COG2236)
